Organism: Peromyscus maniculatus bairdii. Proteins placed by automatic annotation (unreviewed entries).

Sub-pathway: D-glucuronate from myo-inositol
Step 1 of 1: inositol oxygenase (EC 1.13.99.1). Genes: Miox (A0A6I9L407)
  myo-inositol + O2 = D-glucuronate + H2O + H(+) [RHEA:23696]

Pathway: myo-inositol degradation into D-glucuronate (polyol metabolism) in Peromyscus maniculatus bairdii.
